Myo-inositol degradation into D-glucuronate in Gloeophyllum trabeum ATCC 11539

Class: Polyol metabolism. Proteins placed by automatic annotation (unreviewed entries).

Sub-pathway: D-glucuronate from myo-inositol
Step 1 of 1: inositol oxygenase (EC 1.13.99.1). Genes: GLOTRDRAFT_82048 (S7PUA6)
  myo-inositol + O2 = D-glucuronate + H2O + H(+) [RHEA:23696]
